Pathway: Penicillin and cephalosporin biosynthesis - Brevibacterium linens BS258
KEGG pathway bly00311
Organism: Brevibacterium linens BS258 (Prokaryotes > Bacteria > Actinomycetota > Brevibacterium)
Derived from the reference map by orthology, which does not show that the pathway is active here.
Class: Metabolism > Biosynthesis of other secondary metabolites

[Reactions]
Penicillin => 6-Aminopenicillanate. Penicillin + H2O <=> Carboxylate + 6-Aminopenicillanate (R02170, EC 3.5.1.11). Catalysed by penicillin G amidase: A2T55_10390.
Penicillin => Penicilloic acid. Penicillin + H2O <=> Penicilloic acid (R06363, EC 3.5.2.6). Catalysed by beta-lactamase class A: A2T55_13670, A2T55_15095.

[Other genes on the map]
A2T55_15750: isopenicillin acyltransferase [K19200]
